Pseudomonas alkylphenolica Neo

Carbohydrate-active enzymes of this genome, by CAZy family (locus or protein name [GenBank protein]).
Taxonomy ID: 237609
Lineage: cellular organisms; Bacteria; Pseudomonadati; Pseudomonadota; Gammaproteobacteria; Pseudomonadales; Pseudomonadaceae; Pseudomonas
Glycoside Hydrolases (GH) in 31 proteins; GlycosylTransferases (GT) in 46 proteins; Polysaccharide Lyases (PL) in 2 proteins; Carbohydrate Esterases (CE) in 3 proteins; Auxiliary Activitys (AA) in 1 proteins; Carbohydrate-Binding Modules (CBM) in 9 proteins

GH3
  GPJ81_05780 (BglX) [QGW76204.1]
  GPJ81_08825 (NagZ) [QGW76769.1]
GH8
  GPJ81_15135 (BcsZ) [QGW77967.1]
GH13
  GPJ81_10855 [QGW77156.1]
  GPJ81_15720 [QGW78077.1]
  GPJ81_10860 (TreS) [QGW77157.1]
GH17
  GPJ81_07240 [QGW76481.1]
GH17+GT2
  GPJ81_20650 [QGW78997.1]
GH19
  GPJ81_13955 [QGW77744.1]
  GPJ81_20340 [QGW78936.1]
GH23
  GPJ81_14465 [QGW77836.1]
  GPJ81_11705 [QGW77319.1]
  GPJ81_21070 (MltF) [QGW80045.1]
  GPJ81_09095 [QGW76821.1]
  GPJ81_08755 [QGW76755.1]
GH23+CBM50+CBM50
  GPJ81_17685 [QGW78437.1]
GH46
  GPJ81_11295 [QGW77241.1]
GH50
  GPJ81_06460 [QGW76335.1]
GH73
  GPJ81_19070 (FlgJ) [QGW78697.1]
GH77
  GPJ81_15715 (MalQ) [QGW78076.1]
GH102
  GPJ81_24010 [QGW79637.1]
GH103
  GPJ81_03740 (MltB) [QGW75827.1]
  GPJ81_03775 [QGW75834.1]
GH148
  GPJ81_12320 [QGW77434.1]
GH186
  GPJ81_24280 [QGW79690.1]
GHnc
  GPJ81_04675 [QGW75992.1]
  GPJ81_08050 (MltG) [QGW76630.1]
  GPJ81_03745 [QGW75828.1]
GT2
  GPJ81_08945 [QGW76792.1]
  GPJ81_07470 [QGW76525.1]
  GPJ81_04960 [QGW76045.1]
  GPJ81_12345 [QGW77439.1]
  GPJ81_07500 [QGW76531.1]
  GPJ81_15865 [QGW78104.1]
  GPJ81_15145 (BcsA) [QGW77969.1]
  GPJ81_07455 [QGW76522.1]
  GPJ81_19050 [QGW80033.1]
  GPJ81_19030 [QGW78690.1]
  GPJ81_12370 [QGW77444.1]
  GPJ81_24275 (MdoH) [QGW79689.1]
  GPJ81_12355 [QGW77441.1]
GT2+GT2
  GPJ81_00655 [QGW75242.1]
GT2+GT2+GT4
  GPJ81_19055 [QGW78694.1]
GT4
  GPJ81_00685 [QGW75248.1]
  GPJ81_02595 [QGW75614.1]
  GPJ81_12360 [QGW77442.1]
  GPJ81_23870 [QGW79609.1]
  GPJ81_12365 [QGW77443.1]
  GPJ81_22260 [QGW79305.1]
  GPJ81_05570 [QGW76164.1]
  GPJ81_00625 [QGW75238.1]
  GPJ81_08715 [QGW76748.1]
GT5
  GPJ81_15705 (GlgA) [QGW78075.1]
GT9
  GPJ81_02585 (WaaF) [QGW75612.1]
  GPJ81_02590 (WaaC) [QGW75613.1]
GT19
  GPJ81_20525 (LpxB) [QGW78972.1]
GT26
  GPJ81_12375 [QGW77445.1]
GT28
  GPJ81_05230 (MurG) [QGW76096.1]
GT30
  GPJ81_23805 [QGW79596.1]
GT35
  GPJ81_24360 (GlgP) [QGW79704.1]
GT51
  GPJ81_23190 (PbpC) [QGW79477.1]
  GPJ81_24740 (MtgA) [QGW79778.1]
  GPJ81_24625 [QGW79755.1]
  GPJ81_04310 (MrcB) [QGW75934.1]
GT73
  GPJ81_02810 [QGW75656.1]
GT104
  GPJ81_07780 (EarP) [QGW76582.1]
GT119
  GPJ81_05225 (FtsW) [QGW76095.1]
  GPJ81_03735 (RodA) [QGW75826.1]
GT121
  GPJ81_08950 [QGW76793.1]
GTnc
  GPJ81_23855 [QGW79606.1]
  GPJ81_11125 [QGW77209.1]
  GPJ81_07475 [QGW76526.1]
PL5
  GPJ81_15905 [QGW78112.1]
  GPJ81_04930 [QGW76040.1]
CE4
  GPJ81_18525 (PuuE) [QGW78592.1]
  GPJ81_11690 [QGW77316.1]
CE11
  GPJ81_05260 [QGW76102.1]
AA10+CBM73
  GPJ81_24570 (GbpA) [QGW80062.1]
CBM48+GH13
  GPJ81_15730 (GlgX) [QGW78079.1]
  GPJ81_15710 (TreZ) [QGW80002.1]
  GPJ81_10865 (GlgB) [QGW77158.1]
CBM50
  GPJ81_20090 [QGW78892.1]
  GPJ81_20440 [QGW78955.1]
  GPJ81_23665 [QGW79568.1]
  GPJ81_02105 (LysM) [QGW75519.1]